# Other glycan degradation - Parasynechococcus marenigrum
KEGG pathway syw00511
Organism: Parasynechococcus marenigrum (Prokaryotes > Bacteria > Cyanobacteriota > Parasynechococcus)
Projected from a reference pathway through KEGG orthologs, so not all of it need apply to this organism.
Class: Metabolism > Glycan biosynthesis and metabolism

Genes:
- SYNW0267: possible alpha mannosidase [K01191; EC 3.2.1.24]
- SYNW1593: conserved hypothetical protein [K17108; EC 3.2.1.45]
